RNA processing > organelle machinery > pre-mRNA splicing > mitochondrial RNA splicing > splicing factor (SLO3)
Hordeum vulgare, MapMan bin assignment (PLAZA 5.0)

Identifier: 16.11.4.2.6
Parent bin: RNA processing > organelle machinery > pre-mRNA splicing > mitochondrial RNA splicing

Genes assigned to this bin (1):
- Horvu_MOREX_7H01G592000
